Organism: Candidatus Methanomassiliicoccus intestinalis Issoire-Mx1. Proteins placed by automatic annotation (unreviewed entries).

Member: trehalose-phosphatase (EC 3.1.3.12). Genes: MMINT_07030 (R9T5T1)
  alpha,alpha-trehalose 6-phosphate + H2O = alpha,alpha-trehalose + phosphate [RHEA:23420]

Pathway: trehalose biosynthesis (glycan biosynthesis) in Candidatus Methanomassiliicoccus intestinalis Issoire-Mx1.
